Polycyclic aromatic hydrocarbon degradation - Halomonas profundus
KEGG pathway hpro00624
Organism: Halomonas profundus (Prokaryotes > Bacteria > other Gammaproteobacteria > Halomonas)
Derived from the reference map by orthology, which does not show that the pathway is active here.
Class: Metabolism > Xenobiotics biodegradation and metabolism

[Reactions]
3,4-Dihydroxybenzoate => 3-Carboxy-cis,cis-muconate. 3,4-Dihydroxybenzoate + Oxygen <=> 3-Carboxy-cis,cis-muconate (R01631, EC 1.13.11.3). Catalysed by protocatechuate 3,4-dioxygenase, alpha subunit: pcaG (LMS44_23285); protocatechuate 3,4-dioxygenase, beta subunit: pcaH (LMS44_23290).
Salicylate => Catechol. Salicylate + Oxygen + NADH + H+ <=> Catechol + CO2 + NAD+ + H2O (R00818, EC 1.14.13.1). Catalysed by salicylate hydroxylase: salA (LMS44_22970).
1-Hydroxy-2-naphthoate <=> Naphthalene-1,2-diol. 1-Hydroxy-2-naphthoate + NADH + H+ + Oxygen <=> Naphthalene-1,2-diol + CO2 + NAD+ + H2O (R05632, EC 1.14.13.1). Catalysed by salicylate hydroxylase: salA.
